MapMan bin: Vesicle trafficking > Golgi-ER retrograde trafficking > vesicle tethering > COG tethering complex > component COG8
Species: Cenchrus purpureus
Database: MapMan bin assignment (PLAZA 5.0)
Identifier: 22.2.3.1.8
Parent bin: Vesicle trafficking > Golgi-ER retrograde trafficking > vesicle tethering > COG tethering complex

Genes assigned to this bin (2):
- GWHGAORA013591
- GWHGAORA035192
